Response to cold temperature

Organism: Glycine max
Source: Plant Reactome R-GMA-8879007; GO: response to cold (GO:0009409)

Inferred computationally, by protein orthology, from the curated rice pathway; names of forms and residue numbers follow that pathway's proteins.

Part of: Responses to stimuli: abiotic stimuli and stresses

Steps (the source gives no order; links and order are inferred where one step's product is used by another):

1. expression of ICE1 homolog
Outputs: Homologues of ICE1
Compartment: nucleoplasm
Where:
  Homologues of ICE1 = any of ICE2, GLYMA_16G147200, LOC100804797
Next: step 3, step 2

2. expression of MYB15 homolog
Outputs: Homologues of MYB15 homolog
Compartment: nucleoplasm
Negative regulators: Homologues of ICE1
Where:
  Homologues of MYB15 homolog = any of GLYMA_10G037000, LOC100802214, LOC100775603
Next: step 3

3. expression of CBF1 homolog
Outputs: CBF1 homolog
Compartment: nucleoplasm
Activated by: Homologues of ICE1
Negative regulators: Homologues of MYB15 homolog
Where:
  CBF1 homolog = any of Homologues of DREB1C, Homologues of CBF1 homolog, Homologues of DREB1G
  Homologues of DREB1C = any of LOC100789097, LOC100795696, LOC100779318, LOC100797582, LOC100819565, GLYMA_09G147200, LOC100101894
  Homologues of CBF1 homolog = any of CBF1 homolog (LOC100789097), CBF1 homolog (LOC100795696), CBF1 homolog (LOC100797582), CBF1 homolog (LOC100779318), CBF1 homolog (LOC100819565), CBF1 homolog (GLYMA_09G147200), CBF1 homolog (LOC100101894)
  Homologues of DREB1G = any of DREB1G (LOC100789097), DREB1G (LOC100795696), DREB1G (LOC100797582), DREB1G (LOC100779318), DREB1G (LOC100819565), DREB1G (GLYMA_09G147200), DREB1G (LOC100101894)
Next: step 4

4. expression of RAP2-1 homolog
Outputs: Homologues of RAP2.1 homolog
Compartment: nucleoplasm
Activated by: CBF1 homolog
Where:
  Homologues of RAP2.1 homolog = any of LOC100784157, LOC100810839, LOC100789373, LOC100801528, LOC732579, LOC100783682, DREB1, LOC100527066

5. expression of LOS2 homolog
Outputs: Homologues of LOS2 homolog
Compartment: nucleoplasm
Where:
  Homologues of LOS2 homolog = any of LOS2 homolog (LOC100803925), LOS2 homolog (LOC100787663)

6. expression of CTB1
Outputs: Homologues of CTB1
Compartment: nucleoplasm
Where:
  Homologues of CTB1 = any of LOC100778680, GLYMA_15G200400, GLYMA_11G147400, LOC100813839, LOC100820005

7. expression of FR6
Outputs: LOC100793949
Compartment: nucleoplasm

Members (29): DREB1, GLYMA_09G147200, GLYMA_10G037000, GLYMA_11G147400, GLYMA_15G200400, GLYMA_16G147200, ICE2, LOC100101894, LOC100527066, LOC100775603, LOC100778680, LOC100779318, LOC100783682, LOC100784157, LOC100787663, LOC100789097, LOC100789373, LOC100793949, LOC100795696, LOC100797582, LOC100801528, LOC100802214, LOC100803925, LOC100804797, LOC100810839, LOC100813839, LOC100819565, LOC100820005, LOC732579